Organism: Malus domestica
Source: MapMan bin assignment (PLAZA 5.0)

Genes assigned to this bin (18):
MD17G1079000, MD15G1088900, MD17G1210000, MD05G1163400, MD16G1199100, MD10G1105400, MD09G1190400, MD09G1089600, MD15G1322000, MD02G1030200, MD10G1153200, MD15G1171700, MD11G1055500, MD08G1108300, MD02G1193400, MD13G1199400, MD00G1078200, MD01G1033300

MapMan bin: Phytohormone action > signalling peptides > CRP (cysteine-rich-peptide) category > EPF/EPFL-peptide activity > EPF/EPFL-precursor polypeptide
Identifier: 11.10.2.3.1
Parent bin: Phytohormone action > signalling peptides > CRP (cysteine-rich-peptide) category > EPF/EPFL-peptide activity
